Vitamins and Cofactor Biosynthesis in Nitratireductor pacificus pht 3B
Subsystem of EMBL GEMs Nitratireductor pacificus pht 3B, a genome-scale metabolic model of Nitratireductor pacificus pht 3B. It holds 8 reactions and 6 genes.
The model file names no subsystems; reactions are grouped by the subsystem or pathway that their identifiers have in BiGG, VMH, KEGG or MetaCyc, so a group may be only a fragment of its pathway.

- CoA + H2O → 2 H+ + Pantetheine 4'-phosphate + Adenosine 3',5'-bisphosphate in the cytosol. Acyl Carrier Protein Synthase (EC 3.6.1.-), encoded by WP_008598803.1.
- 4-Amino-5-hydroxymethyl-2-methylpyrimidine + CTP → 4-Amino-2-methyl-5-phosphomethylpyrimidine + CDP + H+ in the cytosol. Hydroxymethylpyrimidine kinase (CTP), encoded by WP_008596424.1.
- 4-Amino-5-hydroxymethyl-2-methylpyrimidine + UTP → 4-Amino-2-methyl-5-phosphomethylpyrimidine + H+ + UDP in the cytosol. Hydroxymethylpyrimidine kinase (UTP), encoded by WP_008596424.1.
- 4-Amino-5-hydroxymethyl-2-methylpyrimidine + GTP → 4-Amino-2-methyl-5-phosphomethylpyrimidine + GDP + H+ in the cytosol. Hydroxymethylpyrimidine kinase (GTP), encoded by WP_008596424.1.
- FADH2 + H+ + 5,10-Methylenetetrahydrofolate → 5-Methyltetrahydrofolate + FAD in the cytosol. 5,10-methylenetetrahydrofolate reductase (FADH2) (EC 1.7.99.5), encoded by WP_008593234.1.
- D-4'-Phosphopantothenate + CTP + L-Cysteine → N-((R)-4-Phosphopantothenoyl)-L-cysteine + CDP + H+ + Phosphate in the cytosol. Phosphopantothenate-cysteine ligase (EC 6.3.2.5), encoded by WP_008596276.1.
- 2 S-Adenosyl-L-methionine + Coproporphyrinogen III + 2 NADPH + 2 Ferredoxin (oxidized form 4:2) → 2 CO2 + 2 5'-Deoxyadenosine + 2 H+ + 2 L-Methionine + 2 NADP+ + Protoporphyrinogen IX + 2 Ferredoxin (reduced form 4:2) in the cytosol. Oxygen Independent coproporphyrinogen-III oxidase, encoded by WP_008594734.1.
- 2-C-methyl-D-erythritol 2,4-cyclodiphosphate + H+ + Ferredoxin (reduced form 4:2) → 1-hydroxy-2-methyl-2-(E)-butenyl 4-diphosphate + H2O + Ferredoxin (oxidized form 4:2) in the cytosol. 2C-methyl-D-erythritol 2,4 cyclodiphosphate dehydratase, encoded by WP_008596872.1.